Organism: Obesumbacterium proteus DSM 2777, genome GCF_001586165.1 (Gammaproteobacteria); 11 of 18 orthologous groups of one pathway present.

- Glk, Glucokinase (COG0837; EC 2.7.1.2): DSM2777_RS12655 (WP_061554129.1, 321 aa)
- Pgi, Glucose-6-phosphate isomerase (COG0166; EC 5.3.1.9): DSM2777_RS01530 (WP_046457549.1, 549 aa)
- PfkA, 6-phosphofructokinase, ATP- or PPi-dependent (COG0205; EC 2.7.1.11;EC 2.7.1.90): DSM2777_RS03310 (WP_061553170.1, 320 aa)
- RbsK, 6-phosphofructokinase, ribokinase family (COG0524; EC 2.7.1.11): DSM2777_RS02475 (WP_046459641.1, 307 aa), DSM2777_RS03610 (WP_061553196.1, 313 aa), DSM2777_RS04255 (WP_061553258.1, 314 aa), DSM2777_RS11945 (WP_043494968.1, 433 aa), DSM2777_RS15055 (WP_061554421.1, 315 aa)
- Fba, Fructose bisphosphate aldolase, class II (COG0191; EC 4.1.2.13): DSM2777_RS21865 (WP_046459066.1, 359 aa)
- FbaB, Fructose bisphosphate aldolase, class IA (COG1830; EC 4.1.2.13): DSM2777_RS19315 (WP_046457205.1, 349 aa)
- GapA, Glyceraldehyde-3-phosphate dehydrogenase (COG0057; EC 1.2.1.12): DSM2777_RS21875 (WP_046459068.1, 347 aa)
- Pgk, 3-phosphoglycerate kinase (COG0126; EC 2.7.2.3): DSM2777_RS21870 (WP_046459067.1, 387 aa)
- GpmA, Phosphoglycerate mutase, BPG-dependent (COG0588; EC 5.4.2.11): DSM2777_RS12275 (WP_046457341.1, 250 aa)
- GpmI, Phosphoglycerate mutase, BPG-independent (COG0696; EC 5.4.2.12): DSM2777_RS03255 (WP_061553166.1, 514 aa)
- PykF, Pyruvate kinase (COG0469; EC 2.7.1.40): DSM2777_RS09855 (WP_061553847.1, 480 aa)
Not found in this genome: Hxk (COG5026), OxdD (COG2140), Pfk2 (COG4809), Fba1 (COG3588), TpiA (COG0149), ApgM (COG3635), Eno (COG0148)

Pathway or system: Glycolysis.
